# Cellular respiration > oxidative phosphorylation > NADH dehydrogenase complex > non-core modules > alpha subcomplex > component NDUFA3

Organism: Sequoiadendron giganteum
Source: MapMan bin assignment (PLAZA 5.0)

Genes assigned to this bin (1):
- SEGI_10139

Identifier: 2.4.1.4.1.3
Parent bin: Cellular respiration > oxidative phosphorylation > NADH dehydrogenase complex > non-core modules > alpha subcomplex
